Propanoate metabolism in Saccharomyces cerevisiae S288C
Subsystem of ecMitoYeast_batch (mitoYeast-GEM), a genome-scale metabolic model of Saccharomyces cerevisiae S288C. It holds 31 reactions and 21 genes.

reaction | equation | compartment | EC | gene rule | PMID
4-aminobutyrate transaminase (No1) | 2-oxoglutarate + gamma-aminobutyrate + 1.8038e-05 holo_prot_P17649 -> L-glutamate + succinic semialdehyde | cytoplasm | - | UGA1 | -
acetyl-CoA synthetase (arm) | acetate + ATP + CoA -> pmet_r_0112 | cytoplasm | - | ACS1 or ACS2 | -
acetyl-CoA synthetase (No1) | 4.4516e-06 holo_prot_Q01574 + pmet_r_0112 -> acetyl-CoA + AMP + diphosphate | cytoplasm | - | ACS1 | -
acetyl-CoA C-acetyltransferase (No1) | 2 acetyl-CoA + 3.0864e-07 holo_prot_P41338 -> acetoacetyl-CoA + CoA | cytoplasm | - | ERG10 | -
acetyl-CoA C-acetyltransferase (reversible) (No1) | acetoacetyl-CoA + CoA + 5.5556e-11 holo_prot_P41338 -> 2 acetyl-CoA | cytoplasm | - | ERG10 | -
acetyl-CoA carboxylase, reaction (No1) | acetyl-CoA + ATP + bicarbonate + 8.5022e-06 holo_prot_Q00955 -> ADP + H+ + malonyl-CoA + phosphate | cytoplasm | - | ACC1 | -
acetyl-CoA synthetase (No2) | 4.4516e-06 holo_prot_P52910 + pmet_r_0112 -> acetyl-CoA + AMP + diphosphate | cytoplasm | - | ACS2 | -
acetyl-CoA synthetase (No1) | acetate [mitochondrion] + ATP [mitochondrion] + CoA [mitochondrion] + 4.4516e-06 holo_prot_Q01574 [mitochondrial membrane] -> acetyl-CoA [mitochondrion] + AMP [mitochondrion] + diphosphate [mitochondrion] | several | - | ACS1 | -
acetyl-Coa carboxylase (No1) | acetyl-CoA + ATP + bicarbonate + 2.354e-05 holo_prot_P32874 -> ADP + H+ + malonyl-CoA + phosphate | mitochondrion | - | HFA1 | -
acetyl-CoA synthetase nuclear (No1) | acetate [nucleus] + ATP [nucleus] + CoA [nucleus] + 4.4516e-06 holo_prot_P52910 [cytoplasm] -> acetyl-CoA [nucleus] + AMP [nucleus] + diphosphate [nucleus] | several | - | ACS2 | -
glycine cleavage system (No1) | L-glycine + NAD + THF + 1.6898e-07 holo_prot_P39726 + 1.6898e-07 holo_prot_P09624 + 1.6898e-07 holo_prot_P48015 + 1.6898e-07 holo_prot_P49095 -> 5,10-methylenetetrahydrofolate + ammonium + CO2 + NADH | mitochondrion | - | GCV3 and GCV1 and LPD1 and GCV2 | -
L-lactaldehyde:NADP+ 1-oxidoreductase (arm) | H+ + methylglyoxal + NADPH -> pmet_r_0688 | cytoplasm | - | GRE3 or GRE2 | -
L-lactaldehyde:NADP+ 1-oxidoreductase (No1) | 1.0443e-06 holo_prot_P38715 + pmet_r_0688 -> (S)-lactaldehyde + NADP(+) | cytoplasm | - | GRE3 | -
L-lactaldehyde:NADP+ 1-oxidoreductase (No2) | 7.5689e-05 holo_prot_Q12068 + pmet_r_0688 -> (S)-lactaldehyde + NADP(+) | cytoplasm | - | GRE2 | -
pyruvate dehydrogenase (No1) | CoA + NAD + pyruvate + 3.9739e-06 holo_prot_P12695 + 3.9739e-06 holo_prot_P09624 + 3.9739e-06 holo_prot_P16387 + 3.9739e-06 holo_prot_P16451 + 3.9739e-06 holo_prot_P32473 -> acetyl-CoA + CO2 + NADH | mitochondrion | - | PDB1 and PDA1 and LPD1 and PDX1 and LAT1 | -
tetrahydrofolate aminomethyltransferase (No1) | 5,10-methenyl-THF + H2O + 1.6898e-07 holo_prot_P39726 + 1.6898e-07 holo_prot_P09624 + 1.6898e-07 holo_prot_P48015 + 1.6898e-07 holo_prot_P49095 -> 5-formyltetrahydrofolic acid + H+ | mitochondrion | - | GCV3 and GCV1 and LPD1 and GCV2 | -
aconitase (No1) | 2-methylcitrate + 0.00019534 holo_prot_Q12428 -> (2S,3R)-3-hydroxybutane-1,2,3-tricarboxylic acid | mitochondrion | - | PDH1 | -
aconitase (reversible) (No1) | (2S,3R)-3-hydroxybutane-1,2,3-tricarboxylic acid + 0.00019534 holo_prot_Q12428 -> 2-methylcitrate | mitochondrion | - | PDH1 | -
glycine-cleavage complex (lipoamide) (No1) | H+ + L-glycine + lipoamide + 4.2801e-07 holo_prot_P39726 + 4.2801e-07 holo_prot_P09624 + 4.2801e-07 holo_prot_P48015 + 4.2801e-07 holo_prot_P49095 -> CO2 + S(8)-aminomethyldihydrolipoamide | mitochondrion | - | GCV3 and GCV1 and LPD1 and GCV2 | -
glycine-cleavage system (lipoamide) (No1) | S(8)-aminomethyldihydrolipoamide + THF + 1.6898e-07 holo_prot_P39726 + 1.6898e-07 holo_prot_P09624 + 1.6898e-07 holo_prot_P48015 + 1.6898e-07 holo_prot_P49095 -> 5,10-methylenetetrahydrofolate + ammonium + dihydrolipoamide | mitochondrion | - | GCV3 and GCV1 and LPD1 and GCV2 | -
glycine-cleavage complex (lipoamide) (arm) | dihydrolipoamide + NAD -> pmet_r_0505 | mitochondrion | - | (GCV3 and GCV1 and LPD1 and GCV2) or (KGD2 and LPD1 and KGD1) | -
glycine-cleavage complex (lipoamide) (No1) | 3.0899e-07 holo_prot_P39726 + 3.0899e-07 holo_prot_P09624 + 3.0899e-07 holo_prot_P48015 + 3.0899e-07 holo_prot_P49095 + pmet_r_0505 -> H+ + lipoamide + NADH | mitochondrion | - | GCV3 and GCV1 and LPD1 and GCV2 | -
oxoglutarate dehydrogenase (lipoamide) (No1) | 2-oxoglutarate + H+ + lipoamide + 4.996e-06 holo_prot_P19262 + 4.996e-06 holo_prot_P09624 + 4.996e-06 holo_prot_P20967 -> CO2 + S(8)-succinyldihydrolipoamide | mitochondrion | - | KGD2 and LPD1 and KGD1 | -
oxoglutarate dehydrogenase (dihydrolipoamide S-succinyltransferase) (No1) | CoA + S(8)-succinyldihydrolipoamide + 4.996e-06 holo_prot_P19262 + 4.996e-06 holo_prot_P09624 + 4.996e-06 holo_prot_P20967 -> dihydrolipoamide + succinyl-CoA | mitochondrion | - | KGD2 and LPD1 and KGD1 | -
succinate-CoA ligase (ADP-forming) (No1) | ADP + phosphate + succinyl-CoA + 1.382e-06 holo_prot_P53312 + 1.382e-06 holo_prot_P53598 -> ATP + CoA + succinate | mitochondrion | - | LSC2 and LSC1 | -
glycine-cleavage complex (lipoamide) (No2) | 9.992e-06 holo_prot_P19262 + 9.992e-06 holo_prot_P09624 + 9.992e-06 holo_prot_P20967 + pmet_r_0505 -> H+ + lipoamide + NADH | mitochondrion | - | KGD2 and LPD1 and KGD1 | -
glycine-cleavage complex (lipoylprotein) (No1) | H+ + L-glycine + lipoylprotein + 1.6898e-07 holo_prot_P39726 + 1.6898e-07 holo_prot_P09624 + 1.6898e-07 holo_prot_P48015 + 1.6898e-07 holo_prot_P49095 -> CO2 + S(8)-aminomethyldihydrolipoylprotein | mitochondrion | - | GCV3 and GCV1 and LPD1 and GCV2 | -
glycine-cleavage complex (lipoylprotein) (No1) | S(8)-aminomethyldihydrolipoylprotein + THF + 1.6898e-07 holo_prot_P39726 + 1.6898e-07 holo_prot_P09624 + 1.6898e-07 holo_prot_P48015 + 1.6898e-07 holo_prot_P49095 -> 5,10-methylenetetrahydrofolate + ammonium + dihydrolipoylprotein | mitochondrion | - | GCV3 and GCV1 and LPD1 and GCV2 | -
glycine-cleavage complex (lipoylprotein) (No1) | dihydrolipoylprotein + NAD + 1.6898e-07 holo_prot_P39726 + 1.6898e-07 holo_prot_P09624 + 1.6898e-07 holo_prot_P48015 + 1.6898e-07 holo_prot_P49095 -> H+ + lipoylprotein + NADH | mitochondrion | - | GCV3 and GCV1 and LPD1 and GCV2 | -
itaconate-CoA ligase (ADP-forming) (No1) | ATP + CoA + itaconate + 4.7241e-06 holo_prot_P53312 + 4.7241e-06 holo_prot_P53598 -> ADP + itaconyl-CoA + phosphate | mitochondrion | - | LSC2 and LSC1 | -
itaconate-CoA ligase (ADP-forming) (reversible) (No1) | ADP + itaconyl-CoA + phosphate + 1.2626e-05 holo_prot_P53312 + 1.2626e-05 holo_prot_P53598 -> ATP + CoA + itaconate | mitochondrion | - | LSC2 and LSC1 | -

Genes: UGA1, ERG10, HFA1, ACC1, ACS1, ACS2, PDH1, GCV3, GCV1, LPD1, GCV2, KGD2, KGD1, LSC2, LSC1, GRE3, GRE2, PDB1, PDA1, PDX1, LAT1